Tetrahydrofolate interconversion in Lachnellula hyalina

Class: One-carbon metabolism. Proteins placed by automatic annotation (unreviewed entries).

Member: glycine hydroxymethyltransferase (EC 2.1.2.1). Genes: cbs-2 (LHYA1_G000964, A0A8H8R8J9)
  (6R)-5,10-methylene-5,6,7,8-tetrahydrofolate + glycine + H2O = (6S)-5,6,7,8-tetrahydrofolate + L-serine [RHEA:15481]
Other members. Genes: met9 (LHYA1_G008240, A0A8H8QUQ2), met11 (LHYA1_G006112, A0A8H8R1I6), SPBC839.16 (LHYA1_G000563, A0A8H8R903)
